# Galactose metabolism - Sphingomonas glaciei
KEGG pathway sglc00052
Organism: Sphingomonas glaciei (Prokaryotes > Bacteria > Alphaproteobacteria > Sphingomonas)
Projected from a reference pathway through KEGG orthologs, so not all of it need apply to this organism.
Class: Metabolism > Carbohydrate metabolism

Galactonate degradation, De Ley-Doudoroff pathway, galactonate => glycerate-3P (module M00552, complete in this genome):
1) D-Galactonate => 2-Dehydro-3-deoxy-D-galactonate. D-Galactonate <=> 2-Dehydro-3-deoxy-D-galactonate + H2O (R03033, EC 4.2.1.6). Catalysed by galactonate dehydratase: dgoD (M1K48_06625).
2) 2-Dehydro-3-deoxy-D-galactonate => 2-Dehydro-3-deoxy-6-phospho-D-galactonate. ATP + 2-Dehydro-3-deoxy-D-galactonate <=> ADP + 2-Dehydro-3-deoxy-6-phospho-D-galactonate (R03387, EC 2.7.1.58). Catalysed by 2-dehydro-3-deoxygalactonokinase: M1K48_06640.
3) 2-Dehydro-3-deoxy-6-phospho-D-galactonate => D-Glyceraldehyde 3-phosphate. 2-Dehydro-3-deoxy-6-phospho-D-galactonate <=> Pyruvate + D-Glyceraldehyde 3-phosphate (R01064, EC 4.1.2.21). Catalysed by 2-dehydro-3-deoxyphosphogalactonate aldolase: M1K48_06645.
4) D-Glyceraldehyde 3-phosphate => 3-Phospho-D-glyceroyl phosphate. D-Glyceraldehyde 3-phosphate + Orthophosphate + NAD+ <=> 3-Phospho-D-glyceroyl phosphate + NADH + H+ (R01061, EC 1.2.1.12). Catalysed by glyceraldehyde 3-phosphate dehydrogenase (phosphorylating): gap (M1K48_05530).
5) 3-Phospho-D-glyceroyl phosphate => 3-Phospho-D-glycerate. ATP + 3-Phospho-D-glycerate <=> ADP + 3-Phospho-D-glyceroyl phosphate (R01512, EC 2.7.2.3). Catalysed by phosphoglycerate kinase: M1K48_05525.

UDP-Galf biosynthesis, UDP-Glc => UDP-Galf (module M01004, complete in this genome):
1) UDP-glucose <=> UDP-alpha-D-galactose (R00291, EC 5.1.3.2). Catalysed by UDP-glucose 4-epimerase: galE (M1K48_09180).
2) UDP-alpha-D-galactose <=> UDP-alpha-D-galactofuranose (R00505, EC 5.4.99.9). Catalysed by UDP-galactopyranose mutase: glf (M1K48_08465).

Further reactions:
Galactitol => D-Tagatose. Galactitol + NAD+ <=> D-Tagatose + NADH + H+ (R02928, EC 1.1.1.16). Catalysed by galactitol 2-dehydrogenase / sorbitol dehydrogenase: M1K48_00250.
D-Galactose => D-Galactono-1,4-lactone. D-Galactose + NAD+ <=> D-Galactono-1,4-lactone + NADH + H+ (R01094, EC 1.1.1.48). Catalysed by D-galactose 1-dehydrogenase: M1K48_06650.
D-Galactose => D-Galactono-1,4-lactone. D-Galactose + NADP+ <=> D-Galactono-1,4-lactone + NADPH + H+ (R01097, EC 1.1.1.48). Catalysed by D-galactose 1-dehydrogenase: M1K48_06650.
Sucrose => D-Glucose + D-Fructose. Sucrose + H2O <=> D-Fructose + D-Glucose (R00801, EC 3.2.1.20). Catalysed by alpha-glucosidase: M1K48_06730, M1K48_06735.
D-Glucose 1-phosphate <=> UDP-glucose. UTP + D-Glucose 1-phosphate <=> Diphosphate + UDP-glucose (R00289, EC 2.7.7.9). Catalysed by UTP--glucose-1-phosphate uridylyltransferase: galU (M1K48_11455).

Modules complete in this genome:
Galactonate degradation, De Ley-Doudoroff pathway, galactonate => glycerate-3P (M00552)
UDP-Galf biosynthesis, UDP-Glc => UDP-Galf (M01004)
